MapMan bin: Nucleotide metabolism > pyrimidines > de novo biosynthesis
Species: Cucumis sativus
Database: MapMan bin assignment (MapMan store resource 536)
Identifier: 6.2.1
Parent bin: Nucleotide metabolism > pyrimidines
Child terms with annotated genes: Nucleotide metabolism > pyrimidines > de novo biosynthesis > carbamoyl phosphate synthetase heterodimer (2); Nucleotide metabolism > pyrimidines > de novo biosynthesis > aspartate transcarbamoylase (ATC) (1); Nucleotide metabolism > pyrimidines > de novo biosynthesis > dihydroorotase (PYR4) (1); Nucleotide metabolism > pyrimidines > de novo biosynthesis > dihydroorotate dehydrogenase (PYRD) (2); Nucleotide metabolism > pyrimidines > de novo biosynthesis > UMP synthase (UMPS) (1); Nucleotide metabolism > pyrimidines > de novo biosynthesis > CTP synthetase (CTPS) (3)

Nucleotide metabolism > pyrimidines > de novo biosynthesis > carbamoyl phosphate synthetase heterodimer (2):
csav3_7g021350 csav3_5g029640

Nucleotide metabolism > pyrimidines > de novo biosynthesis > aspartate transcarbamoylase (ATC) (1):
- csav3_3g004920

Nucleotide metabolism > pyrimidines > de novo biosynthesis > dihydroorotase (PYR4) (1):
csav3_3g041260

Nucleotide metabolism > pyrimidines > de novo biosynthesis > dihydroorotate dehydrogenase (PYRD) (2):
csav3_1g039280, csav3_5g020740

Nucleotide metabolism > pyrimidines > de novo biosynthesis > UMP synthase (UMPS) (1):
csav3_5g024820

Nucleotide metabolism > pyrimidines > de novo biosynthesis > CTP synthetase (CTPS) (3):
- csav3_6g053210
- csav3_7g023220
- csav3_7g029810
